Lysosome - Bradysia coprophila
KEGG pathway bcoo04142
Organism: Bradysia coprophila (Eukaryotes > Animals > Insects > Diptera)
The steps and any description are KEGG's general ones. This genome's genes are matched to them by orthology.
Class: Cellular Processes > Transport and catabolism

[Genes]
fab1 (119079455): putative 1-phosphatidylinositol 3-phosphate 5-kinase [K00921; EC 2.7.1.150]
119066669: lipase 1-like [K01052; EC 3.1.1.13]
119068084: gastric triacylglycerol lipase-like isoform X1 [K01052; EC 3.1.1.13]
119068303: lipase 3-like [K01052; EC 3.1.1.13]
119073304: lipase member K-like [K01052; EC 3.1.1.13]
119077271: lipase 3-like [K01052; EC 3.1.1.13]
119085811: lipase 3-like [K01052; EC 3.1.1.13]
Ppt1 (119069060): palmitoyl-protein thioesterase 1 [K01074; EC 3.1.2.22]
Ppt2 (119076315): lysosomal thioesterase PPT2 homolog [K01074; EC 3.1.2.22]
119066638: arylsulfatase J isoform X1 [K01135; EC 3.1.6.12]
119084778: arylsulfatase B-like isoform X1 [K01135; EC 3.1.6.12]
Ids (119080444): iduronate 2-sulfatase [K01136; EC 3.1.6.13]
119066868: N-acetylglucosamine-6-sulfatase-like [K01137; EC 3.1.6.14]
119079451: deoxyribonuclease-2-alpha-like [K01158; EC 3.1.22.1]
119065975: beta-mannosidase-like [K01192; EC 3.2.1.25]
beta-Man (119069539): beta-mannosidase [K01192; EC 3.2.1.25]
119073082: beta-mannosidase-like [K01192; EC 3.2.1.25]
119066684: beta-glucuronidase-like [K01195; EC 3.2.1.31]
119066686: beta-glucuronidase-like [K01195; EC 3.2.1.31]
119066687: beta-glucuronidase-like [K01195; EC 3.2.1.31]
119071386: beta-glucuronidase isoform X1 [K01195; EC 3.2.1.31]
119071925: hyaluronidase Tab y 2.0101-like [K01197; EC 3.2.1.35]
119071933: hyaluronidase Tab y 2.0101-like [K01197; EC 3.2.1.35]
119066334: lysosomal acid glucosylceramidase-like [K01201; EC 3.2.1.45]
Gba1b (119070461): putative glucosylceramidase 4 [K01201; EC 3.2.1.45]
119072398: lysosomal acid glucosylceramidase-like [K01201; EC 3.2.1.45]
119077490: lysosomal acid glucosylceramidase-like isoform X1 [K01201; EC 3.2.1.45]
119084625: lysosomal acid glucosylceramidase-like [K01201; EC 3.2.1.45]
119075334: alpha-N-acetylgalactosaminidase isoform X1 [K01204; EC 3.2.1.49]
Naglu (119066930): alpha-N-acetylglucosaminidase [K01205; EC 3.2.1.50]
119084369: alpha-N-acetylglucosaminidase-like isoform X1 [K01205; EC 3.2.1.50]
119068577: plasma alpha-L-fucosidase-like [K01206; EC 3.2.1.51]
119071857: putative alpha-L-fucosidase [K01206; EC 3.2.1.51]
119082833: putative alpha-L-fucosidase [K01206; EC 3.2.1.51]
Idua (119078732): alpha-L-iduronidase [K01217; EC 3.2.1.76]
CtsB (119068310): cathepsin B [K01363; EC 3.4.22.1]
119066041: procathepsin L-like [K01365; EC 3.4.22.15]
CtsL1 (119068878): cathepsin L [K01365; EC 3.4.22.15]
119071258: procathepsin L-like isoform X1 [K01365; EC 3.4.22.15]
119072994: procathepsin L-like [K01365; EC 3.4.22.15]
119074525: procathepsin L-like [K01365; EC 3.4.22.15]
119074526: procathepsin L-like [K01365; EC 3.4.22.15]
119077881: digestive cysteine proteinase 3-like [K01365; EC 3.4.22.15]
119077893: cathepsin L-like [K01365; EC 3.4.22.15]
119083500: digestive cysteine proteinase 1-like [K01365; EC 3.4.22.15]
119083501: digestive cysteine proteinase 1-like [K01365; EC 3.4.22.15]
119070995: procathepsin L-like [K01368; EC 3.4.22.27]
119085401: digestive cysteine proteinase 3-like [K01368; EC 3.4.22.27]
119073136: procathepsin L-like [K01371; EC 3.4.22.38]
119085437: uncharacterized protein LOC119085437 [K01371; EC 3.4.22.38]
119076098: cathepsin O-like [K01374; EC 3.4.22.42]
119068361: lysosomal aspartic protease-like [K01379; EC 3.4.23.5]
cathD (119084008): lysosomal aspartic protease [K01379; EC 3.4.23.5]
119077077: putative N(4)-(beta-N-acetylglucosaminyl)-L-asparaginase GA14866 [K01444; EC 3.5.1.26]
119083695: N(4)-(Beta-N-acetylglucosaminyl)-L-asparaginase- like [K01444; EC 3.5.1.26]
Sgsh (119068981): N-sulphoglucosamine sulphohydrolase [K01565; EC 3.10.1.1]
VhaSFD (119066194): V-type H+-transporting ATPase subunit H [K02144]
119067470: V-type proton ATPase catalytic subunit A [K02145; EC 7.1.2.2]
VhaAC39-1 (119071848): V-type H+-transporting ATPase subunit d [K02146]
Vha55 (119072327): V-type H+-transporting ATPase subunit B [K02147]
119081781: V-type H+-transporting ATPase subunit C [K02148]
Vha26 (119075174): V-type H+-transporting ATPase subunit E [K02150]
Vha14-1 (119068151): V-type H+-transporting ATPase subunit F [K02151]
119074391: V-type H+-transporting ATPase subunit e [K02153]
Vha16-1 (119079125): V-type proton ATPase 16 kDa proteolipid subunit [K02155]
119082220: V-type proton ATPase 16 kDa proteolipid subunit-like [K02155]
VhaPPA1-1 (119080521): V-type H+-transporting ATPase 21kDa proteolipid subunit [K03661]
119072594: V-type proton ATPase subunit S1-like [K03662]
Lamtor3 (119070857): ragulator complex protein LAMTOR3 [K04370]
Chc (119067006): clathrin heavy chain [K04646]
119071182: mucolipin 3 [K04994]
ClC-b (119079634): H(+)\/Cl(-) exchange transporter 7 [K05016]
119078525: phospholipase A2 group XV-like [K06129; EC 3.1.1.5]
119082315: phospholipase A2 group XV-like isoform X1 [K06129; EC 3.1.1.5]
119082709: phospholipase A2 group XV-like [K06129; EC 3.1.1.5]
119073633: 23 kDa integral membrane protein-like isoform X1 [K06497]
Tsp29Fa (119076345): CD63 antigen [K06497]
119078778: CD63 antigen-like [K06497]
119081042: leukocyte surface antigen CD53-like [K06497]
119069430: uncharacterized protein LOC119069430 [K06528]
119070907: lysosome-associated membrane glycoprotein 1-like [K06528]
119080270: uncharacterized protein DDB_G0280205-like isoform X1 [K06528]
119071014: sialomucin core protein 24-like [K06546]
mTor (119082741): serine/threonine-protein kinase Tor [K07203; EC 2.7.11.1]
raptor (119081002): regulatory-associated protein of mTOR [K07204]
Rab7 (119069168): ras-related protein rab7 [K07897; EC 3.6.5.2]
Arl8 (119067366): ADP-ribosylation factor-like protein 8 [K07955]
Lst8 (119067767): protein LST8 homolog [K08266]
Blos4 (119081395): biogenesis of lysosome-related organelles complex 1 subunit 4 [K08366]
Syx17 (119080918): syntaxin-17 [K08491]
Snap29 (119074674): synaptosomal-associated protein 29 [K08509]
Vamp7 (119068652): vesicle-associated membrane protein 7 [K08515]
Hgsnat (119066567): heparan-alpha-glucosaminide N-acetyltransferase [K10532; EC 2.3.1.78]
119066702: heparan-alpha-glucosaminide N-acetyltransferase-like [K10532; EC 2.3.1.78]
119073027: heparan-alpha-glucosaminide N-acetyltransferase-like [K10532; EC 2.3.1.78]
AP-2alpha (119076959): AP-2 complex subunit alpha [K11824]
AP-2mu (119073541): AP-2 complex subunit mu [K11826]
AP-2sigma (119067477): AP-2 complex subunit sigma [K11827]
MFS10 (119067586): putative inorganic phosphate cotransporter [K12301]
119068221: sialin-like [K12301]
Picot (119071112): putative inorganic phosphate cotransporter isoform X1 [K12301]
119084301: uncharacterized transporter slc-17.2-like [K12301]
Cln7 (119082157): MFS transporter, DHA1 family, ceroid-lipofuscinosis neuronal protein 7 [K12307]
119066237: beta-galactosidase-1-like protein [K12309; EC 3.2.1.23]
119068138: beta-galactosidase-like [K12309; EC 3.2.1.23]
119068921: beta-galactosidase-like [K12309; EC 3.2.1.23]
119070827: beta-galactosidase-1-like protein [K12309; EC 3.2.1.23]
119066519: lysosomal alpha-mannosidase-like [K12311; EC 3.2.1.24]
119071144: lysosomal alpha-mannosidase-like [K12311; EC 3.2.1.24]
LManII (119077030): lysosomal alpha-mannosidase isoform X1 [K12311; EC 3.2.1.24]
119084806: lysosomal alpha-mannosidase-like [K12311; EC 3.2.1.24]
119074241: sphingomyelin phosphodiesterase isoform X1 [K12350; EC 3.1.4.12]
119074253: sphingomyelin phosphodiesterase-like [K12350; EC 3.1.4.12]
Hexo2 (119069055): chitooligosaccharidolytic beta-N-acetylglucosaminidase [K12373; EC 3.2.1.52]
119074820: beta-hexosaminidase 2-like [K12373; EC 3.2.1.52]
119077127: beta-hexosaminidase subunit beta-like [K12373; EC 3.2.1.52]
Hexo1 (119079312): chitooligosaccharidolytic beta-N-acetylglucosaminidase [K12373; EC 3.2.1.52]
119080878: chitooligosaccharidolytic beta-N-acetylglucosaminidase-like [K12373; EC 3.2.1.52]
119081359: beta-hexosaminidase subunit alpha-like isoform X1 [K12373; EC 3.2.1.52]
119081683: beta-hexosaminidase subunit alpha-like [K12373; EC 3.2.1.52]
119085894: chitooligosaccharidolytic beta-N-acetylglucosaminidase-like [K12373; EC 3.2.1.52]
Sap-r (119069326): saposin [K12382]
119075719: lysosome membrane protein 2 [K12384]
119067923: cystinosin homolog isoform X1 [K12386]
119085212: lysosomal-associated transmembrane protein [K12387]
Cln3 (119072812): battenin [K12389]
AP-1gamma (119068566): AP-1 complex subunit gamma-1 isoform X1 [K12391]
AP-1-2beta (119083012): AP-1 complex subunit beta-1 isoform X1 [K12392]
AP-1mu (119066125): AP-1 complex subunit mu-1 [K12393]
119074405: AP-1 complex subunit mu-1-like [K12393]
g (119068973): AP-3 complex subunit delta isoform X1 [K12396]
rb (119076112): AP-3 complex subunit beta-2 [K12397]
cm (119070414): AP-3 complex subunit mu-1 [K12398]
or (119079265): AP-3 complex subunit sigma-2 isoform X1 [K12399]
Gga (119067759): ADP-ribosylation factor-binding protein GGA3 [K12404]
119066605: NPC intracellular cholesterol transporter 2-like [K13443]
Npc2b (119067464): ecdysteroid-regulated 16 kDa protein [K13443]
119085925: uncharacterized protein LOC119085925 [K13443]
119069309: formylglycine-generating enzyme [K13444; EC 1.8.3.7]
119066581: proton-coupled amino acid transporter-like protein CG1139 [K14209]
119066721: proton-coupled amino acid transporter-like protein CG1139 [K14209]
119068843: proton-coupled amino acid transporter-like protein CG1139 isoform X1 [K14209]
119068844: proton-coupled amino acid transporter-like protein CG1139 isoform X1 [K14209]
119070881: proton-coupled amino acid transporter-like protein CG1139 isoform X1 [K14209]
119072872: proton-coupled amino acid transporter-like protein CG1139 [K14209]
119073139: proton-coupled amino acid transporter-like protein CG1139 [K14209]
119073517: proton-coupled amino acid transporter-like protein pathetic isoform X1 [K14209]
119073530: proton-coupled amino acid transporter-like protein CG1139 [K14209]
119073537: proton-coupled amino acid transporter-like protein pathetic isoform X1 [K14209]
119073759: proton-coupled amino acid transporter-like protein CG1139 [K14209]
119073760: proton-coupled amino acid transporter-like protein CG1139 [K14209]
119076472: proton-coupled amino acid transporter-like protein CG1139 [K14209]
119082080: proton-coupled amino acid transporter-like protein CG1139 [K14209]
path (119084866): proton-coupled amino acid transporter-like protein pathetic isoform X1 [K14209]
119068654: prostatic acid phosphatase-like [K14410; EC 3.1.3.2]
119069674: prostatic acid phosphatase-like [K14410; EC 3.1.3.2]
119069723: prostatic acid phosphatase-like [K14410; EC 3.1.3.2]
119070987: prostatic acid phosphatase-like [K14410; EC 3.1.3.2]
119075895: testicular acid phosphatase homolog isoform X1 [K14410; EC 3.1.3.2]
119078369: prostatic acid phosphatase-like [K14410; EC 3.1.3.2]
119078384: prostatic acid phosphatase-like [K14410; EC 3.1.3.2]
119078456: lysosomal acid phosphatase-like [K14410; EC 3.1.3.2]
119079985: prostatic acid phosphatase-like [K14410; EC 3.1.3.2]
119082898: lysosomal acid phosphatase-like [K14410; EC 3.1.3.2]
119082944: prostatic acid phosphatase-like [K14410; EC 3.1.3.2]
119084275: prostatic acid phosphatase-like isoform X1 [K14410; EC 3.1.3.2]
RagA-B (119084045): Ras-related GTP-binding protein A/B [K16185]
RagC-D (119073931): Ras-related GTP-binding protein C/D [K16186]
Lamtor5 (119069546): ragulator complex protein LAMTOR5 [K16344]
Blos2 (119079946): biogenesis of lysosome-related organelles complex 1 subunit 2 [K16750]
119073018: LOW QUALITY PROTEIN: vacuolar protein sorting-associated protein 26-like [K18466]
119073222: vacuolar protein sorting-associated protein 26B-like [K18466]
119082133: vacuolar protein sorting-associated protein 26B-like [K18466]
119085074: vacuolar protein sorting-associated protein 26B-like [K18466]
119085075: vacuolar protein sorting-associated protein 26B-like [K18466]
119085501: vacuolar protein sorting-associated protein 26B-like [K18466]
119085507: vacuolar protein sorting-associated protein 26-like [K18466]
Vps29 (119066135): vacuolar protein sorting-associated protein 29 [K18467]
Vps35 (119084961): vacuolar protein sorting-associated protein 35 isoform X1 [K18468]
119073433: spatacsin [K19026]
Sptz (119084789): zinc finger FYVE domain-containing protein 26 [K19027]
119078131: lipopolysaccharide-induced tumor necrosis factor-alpha factor homolog [K19363]
119081496: lipopolysaccharide-induced tumor necrosis factor-alpha factor homolog [K19363]
119079206: vacuolar protein sorting-associated protein 13-like [K19525]
Vps13 (119079363): vacuolar protein sorting-associated protein 13 isoform X1 [K19525]
Snapin (119067253): SNAPIN protein homolog [K20002]
119081555: oxysterol-binding protein-related protein 1 isoform X1 [K20174]
Vps11 (119066891): vacuolar protein sorting-associated protein 11 homolog [K20179]
Vps16A (119067492): vacuolar protein sorting-associated protein 16 homolog [K20180]
dor (119069184): vacuolar protein sorting-associated protein 18 homolog isoform X1 [K20181]
car (119084474): vacuolar protein sorting-associated protein 33A [K20182]
119076021: vam6/Vps39-like protein [K20183]
lt (119069194): vacuolar protein sorting-associated protein 41 homolog [K20184]
Blos1 (119085498): biogenesis of lysosome-related organelles complex 1 subunit 1 [K20185]
Blos3 (119084286): biogenesis of lysosome-related organelles complex 1 subunit 3 [K20186]
Pldn (119066021): uncharacterized protein LOC119066021 [K20188]
Dysb (119079389): dysbindin protein homolog [K20189]
Lamtor1 (119085992): ragulator complex protein LAMTOR1 [K20397]
Lamtor2 (119078148): ragulator complex protein LAMTOR2 [K20398]
Lamtor4 (119080811): ragulator complex protein LAMTOR4 [K20399]
Tti1 (119067876): TELO2-interacting protein 1 [K20403]
119068293: oxysterol-binding protein 1-like [K20456]
Osbp (119071555): oxysterol-binding protein 1 isoform X1 [K20456]
119080284: kxDL motif-containing protein CG10681 [K20818]
BORCS5 (119085725): BLOC-1-related complex subunit 5 [K20819]
BORCS6 (119079533): BLOC-1-related complex subunit 6 isoform X1 [K20820]
119071694: BLOC-1-related complex subunit 7 [K20821]
119081991: BLOC-1-related complex subunit 8 homolog [K20822]
Mvl (119074586): natural resistance-associated macrophage protein 2 [K21398]
FIG4 (119085912): phosphatidylinositol 3,5-bisphosphate 5-phosphatase [K22913; EC 3.1.3.-]
119068400: uncharacterized protein LOC119068400 [K23863]
Rbcn-3A (119074761): dmX-like protein 2 isoform X1 [K24155]
rogdi (119081237): protein rogdi [K24628]
Rbcn-3B (119081677): WD repeat-containing protein 7 isoform X1 [K24738]
mtd (119067842): nuclear receptor coactivator 7 isoform X1 [K25442]
anchor (119079272): lysosomal cholesterol signaling protein [K28455]
119084009: uncharacterized protein LOC119084009 [K28774]
